Organism: Chenopodium quinoa
Source: MapMan bin assignment (PLAZA 5.0)

Regulatory component DCP1 (4):
AUR62028476 LOC110683600 LOC110688140 LOC110729909

Hydrolase component DCP2 (2):
LOC110735175, LOC110738976

Regulatory component DCP5 (4):
LOC110728168 LOC110724851 LOC110685965 LOC110720156

Scaffold component VCS (2):
AUR62035638 AUR62017166

MapMan bin: RNA processing > RNA surveillance > mRNA deadenylation-dependent decay > mRNA decapping complex
Identifier: 16.4.2.2
Parent bin: RNA processing > RNA surveillance > mRNA deadenylation-dependent decay
Child terms with annotated genes: RNA processing > RNA surveillance > mRNA deadenylation-dependent decay > mRNA decapping complex > regulatory component DCP1 (4); RNA processing > RNA surveillance > mRNA deadenylation-dependent decay > mRNA decapping complex > hydrolase component DCP2 (2); RNA processing > RNA surveillance > mRNA deadenylation-dependent decay > mRNA decapping complex > regulatory component DCP5 (4); RNA processing > RNA surveillance > mRNA deadenylation-dependent decay > mRNA decapping complex > scaffold component VCS (2)
